FMN biosynthesis in Egibacter rhizosphaerae

Class: Cofactor biosynthesis. Proteins placed by automatic annotation (unreviewed entries).

Sub-pathway: FMN from riboflavin (ATP route)
Step 1 of 1: riboflavin kinase (EC 2.7.1.26); FAD synthase (EC 2.7.7.2). Genes: ER308_04890 (A0A411YCK2)
  riboflavin + ATP = FMN + ADP + H(+) [RHEA:14357]
  FMN + ATP + H(+) = FAD + diphosphate [RHEA:17237]
